Organism: Arabidopsis thaliana
Source: MapMan bin assignment (Mercator4 X4, Ensembl Plants 39)

MAST (3):
AT1G45160, AT1G48490, IRE

PDK (2):
- AT3G10540 (3-phosphoinositide-dependent protein kinase)
- PDK1 (3'-phosphoinositide-dependent protein kinase 1)

Subgroup 3 (2):
- PK1 (protein-serine kinase 1)
- S6K2 (serine/threonine protein kinase 2)

Subgroup 4 (8):
AT1G03920, AT1G30640, AT2G19400, AT2G20470, AT3G23310, AT4G14350, AT4G33080, AT5G09890

Subgroup 5 (21):
AT2G44830 ATPK7 AT2G36350 D6PK KIPK PID2 PHOT1 D6PKL2 AGC2-1 AT5G03640 WAG2 WAG1 AT4G13000 UCN D6PKL1 AGC1.7 PHOT2 RSH3 UCNL AGC1.5 PID

MapMan bin: Protein modification > phosphorylation > AGC kinase superfamily
Identifier: 18.8.6
Parent bin: Protein modification > phosphorylation
Child terms with annotated genes: Protein modification > phosphorylation > AGC kinase superfamily > MAST kinase (3); Protein modification > phosphorylation > AGC kinase superfamily > PDK kinase (2); Protein modification > phosphorylation > AGC kinase superfamily > AGC-VI/PKA kinase (2); Protein modification > phosphorylation > AGC kinase superfamily > AGC-VII/NDR kinase (8); Protein modification > phosphorylation > AGC kinase superfamily > AGC-VIII kinase (21)
